Pathway: Protein export - Ezakiella coagulans
KEGG pathway ecou03060
Organism: Ezakiella coagulans (Prokaryotes > Bacteria > other Bacillota > Ezakiella)
The steps and any description are KEGG's general ones. This genome's genes are matched to them by orthology.
Class: Genetic Information Processing > Folding, sorting and degradation

The protein export is the active transport of proteins from the cytoplasm to the exterior of the cell, or to the periplasmic compartment in Gram-negative bacteria. The sec dependent pathway is the general protein export system that transports newly synthesized proteins into or across the cell membrane. The translocation channel is formed from a conserved trimeric membrane protein complex, called the Sec61/SecY complex. The twin-arginine translocation (Tat) pathway is another protein transport system that transports folded proteins in bacteria, archaea, and chloroplasts. Many Tat systems comprise three functionally different membrane proteins, TatA, TatB, and TatC, but TatA and TatE seem to have overlapping functions, with TatA having by far the more important role.

Genes
- secY (M1R54_03305): preprotein translocase subunit SecY [K03076]
- secE (M1R54_05530): preprotein translocase subunit SecE [K03073]
- secG (M1R54_09250): preprotein translocase subunit SecG [K03075]
- secD (M1R54_00340): protein translocase subunit SecD [K03072]
- secF (M1R54_00345): protein translocase subunit SecF [K03074]
- yajC (M1R54_00325): preprotein translocase subunit YajC [K03210]
- M1R54_06345: YidC/Oxa1 family membrane protein insertase [K03217]
- secA (M1R54_06715): preprotein translocase subunit SecA [K03070; EC 7.4.2.8]
- ffh (M1R54_09115): signal recognition particle protein [K03106; EC 3.6.5.4]
- ftsY (M1R54_09105): signal recognition particle-docking protein FtsY [K03110]
- arsA (M1R54_06690): arsenical pump-driving ATPase [K01551; EC 7.3.2.7, 7.3.-.-]
- lepB (M1R54_01115): signal peptidase I [K03100; EC 3.4.21.89]
- lspA (M1R54_08940): signal peptidase II [K03101; EC 3.4.23.36]
